NAD(+) biosynthesis in Pampusana beccarii

Class: Cofactor biosynthesis. Proteins placed by automatic annotation (unreviewed entries).

Sub-pathway: nicotinamide D-ribonucleotide from 5-phospho-alpha-D-ribose 1-diphosphate and nicotinamide
Step 1 of 1: nicotinamide phosphoribosyltransferase (EC 2.4.2.12). Genes: Nampt (ALOBEC_R10966, A0A7L4FVD5)
  beta-nicotinamide D-ribonucleotide + diphosphate = 5-phospho-alpha-D-ribose 1-diphosphate + nicotinamide + H(+) [RHEA:16149]

Sub-pathway: nicotinate D-ribonucleotide from nicotinate
Step 1 of 1: nicotinate phosphoribosyltransferase (EC 6.3.4.21). Genes: Naprt (ALOBEC_R04634, A0A7L4FJF3)
  5-phospho-alpha-D-ribose 1-diphosphate + nicotinate + ATP + H2O = nicotinate beta-D-ribonucleotide + ADP + phosphate + diphosphate [RHEA:36163]

Sub-pathway: deamido-NAD(+) from nicotinate D-ribonucleotide
Step 1 of 1: nicotinate-nucleotide adenylyltransferase (EC 2.7.7.18); nicotinamide-nucleotide adenylyltransferase (EC 2.7.7.1). Genes: Nmnat1 (ALOBEC_R01816, A0A7L4F816), Nmnat2 (ALOBEC_R03973, A0A7L4FNC4), Nmnat3 (ALOBEC_R02112, A0A7L4FRN0)
  nicotinate beta-D-ribonucleotide + ATP + H(+) = deamido-NAD(+) + diphosphate [RHEA:22860]
  beta-nicotinamide D-ribonucleotide + ATP + H(+) = diphosphate + NAD(+) [RHEA:21360]

Not placed at a step:
Other members. Genes: Nadsyn1 (ALOBEC_R09855, A0A7L4FSN9)
